Pathway: Wnt signaling pathway - Schistosoma mansoni
KEGG pathway smm04310
Organism: Schistosoma mansoni (Eukaryotes > Animals > other Protostomes > Flatworms)
The steps and any description are KEGG's general ones. This genome's genes are matched to them by orthology.
Class: Environmental Information Processing > Signal transduction

Wnt proteins are secreted morphogens that are required for basic developmental processes, such as cell-fate specification, progenitor-cell proliferation and the control of asymmetric cell division, in many different species and organs. There are at least three different Wnt pathways: the canonical pathway, the planar cell polarity (PCP) pathway and the Wnt/Ca2+ pathway. In the canonical Wnt pathway, the major effect of Wnt ligand binding to its receptor is the stabilization of cytoplasmic beta-catenin through inhibition of the bea-catenin degradation complex. Beta-catenin is then free to enter the nucleus and activate Wnt-regulated genes through its interaction with TCF (T-cell factor) family transcription factors and concomitant recruitment of coactivators. Planar cell polarity (PCP) signaling leads to the activation of the small GTPases RHOA (RAS homologue gene-family member A) and RAC1, which activate the stress kinase JNK (Jun N-terminal kinase) and ROCK (RHO-associated coiled-coil-containing protein kinase 1) and leads to remodelling of the cytoskeleton and changes in cell adhesion and motility. WNT-Ca2+ signalling is mediated through G proteins and phospholipases and leads to transient increases in cytoplasmic free calcium that subsequently activate the kinase PKC (protein kinase C) and CAMKII (calcium calmodulin mediated kinase II) and the phosphatase calcineurin.

## Interactions and regulation (reference wiring, genes placed by orthology)
  Key: -> activation, -| inhibition, => induced expression, =| repressed expression, --- binding, -+- dissociation, ..> indirect effect, -/- lost interaction, ... state change.
  Smp_133180.1 [PORCN] -> Smp_167140 [WNT2] group (Smp_167140 [WNT2], Smp_196930 [WNT4], Smp_151400 [WNT4], Smp_145140 [WNT5])
  Smp_167140 [WNT2] group -> Smp_139180 [FZD5_8] group (Smp_139180 [FZD5_8], Smp_155340 [FZD5_8], Smp_118970 [FZD1_7], Smp_173940 [FZD1_7], Smp_174350 [FZD9_10])
  Smp_139180 [FZD5_8] group ..> Smp_101630 [DVL]/Smp_162410 [DVL]/Smp_020300 [DVL]
  Smp_101630 [DVL]/Smp_162410 [DVL]/Smp_020300 [DVL] -| Smp_008260 [GSK3B]
  Smp_101630 [DVL]/Smp_162410 [DVL]/Smp_020300 [DVL] --- Smp_099030 [CSNK2A]/Smp_025010 [CSNK2B]
  Smp_008260 [GSK3B] -| Smp_023550 [CTNNB1]/Smp_173990 [CTNNB1] (phosphorylation)
  Smp_023550 [CTNNB1]/Smp_173990 [CTNNB1] -> Smp_125630 [TCF7L2]/Smp_148190 [TCF7L2]
  Smp_125630 [TCF7L2]/Smp_148190 [TCF7L2] => Smp_153660 [CCND2]
  Smp_015820 [NOTUM] -| Smp_167140 [WNT2] group
  Smp_062560 [SFRP2] -| Smp_167140 [WNT2] group; Smp_139180 [FZD5_8] group
  Smp_152330 [PKA] group (Smp_152330 [PKA], Smp_147450 [PKA], Smp_085690 [PKA], Smp_164380 [PKA]) --- Smp_153960 [PSEN1]
  Smp_152330 [PKA] group -| Smp_008260 [GSK3B]
  Smp_152330 [PKA] group phosphorylates Smp_023550 [CTNNB1]/Smp_173990 [CTNNB1]
  Smp_153960 [PSEN1] -> Smp_023550 [CTNNB1]/Smp_173990 [CTNNB1]
  Smp_067810 [CSNK1A]/Smp_194270 [CSNK1A] --- Smp_166200 [AXIN1]/Smp_171750 [AXIN1]; Smp_023550 [CTNNB1]/Smp_173990 [CTNNB1]
  Smp_166200 [AXIN1]/Smp_171750 [AXIN1] --- Smp_101630 [DVL]/Smp_162410 [DVL]/Smp_020300 [DVL]; Smp_008260 [GSK3B]; Smp_139190 [APC]; Smp_023550 [CTNNB1]/Smp_173990 [CTNNB1]
  Smp_139190 [APC] --- Smp_023550 [CTNNB1]/Smp_173990 [CTNNB1]; Smp_101630 [DVL]/Smp_162410 [DVL]/Smp_020300 [DVL]
  Smp_058790 [MAP3K7] phosphorylates Smp_074080 [NLK]/Smp_140700 [NLK]
  Smp_074080 [NLK]/Smp_140700 [NLK] -| Smp_125630 [TCF7L2]/Smp_148190 [TCF7L2] (phosphorylation)
  Smp_138640 [SIRT1] -| Smp_023550 [CTNNB1]/Smp_173990 [CTNNB1]
  Smp_064050.1 [RUVBL1] --- Smp_125630 [TCF7L2]/Smp_148190 [TCF7L2]; Smp_023550 [CTNNB1]/Smp_173990 [CTNNB1]
  Smp_033950.1 [SMAD4] -> Smp_125630 [TCF7L2]/Smp_148190 [TCF7L2]
  Smp_105910 [EP300]/Smp_127010 [EP300] --- Smp_125630 [TCF7L2]/Smp_148190 [TCF7L2]
  Smp_160180 [WIF1] -| Smp_167140 [WNT2] group
  Smp_139190 [APC] --- Smp_052910 [SKP1]
  Smp_052910 [SKP1] --- Smp_098760 [TBL1]
  Smp_098760 [TBL1] --- Smp_139190 [APC]
  Smp_098760 [TBL1] ubiquitinates Smp_023550 [CTNNB1]/Smp_173990 [CTNNB1]
  Smp_000650 [SIAH1] --- Smp_023550 [CTNNB1]/Smp_173990 [CTNNB1]
  Smp_099930 [FBXW1_11] ubiquitinates Smp_023550 [CTNNB1]/Smp_173990 [CTNNB1]
  Smp_099930 [FBXW1_11] --- Smp_052910 [SKP1]
  Smp_211270 [CTBP] -| Smp_125630 [TCF7L2]/Smp_148190 [TCF7L2]
  Smp_150080 [GRO]/Smp_165280 [GRO] -| Smp_125630 [TCF7L2]/Smp_148190 [TCF7L2]
  Smp_081190 [RHOA]/Smp_104110 [RHOA] ..> Smp_172240 [JNK]
  Smp_081190 [RHOA]/Smp_104110 [RHOA] -> Smp_151140 [ROCK2]
  Smp_139180 [FZD5_8] group --- Smp_105200.1 [GPC4]; Smp_118100 [ROR1]/Smp_157650 [ROR1]; Smp_156580 [RYK]
  Smp_101630 [DVL]/Smp_162410 [DVL]/Smp_020300 [DVL] ..> Smp_062300.1 [RAC1]/Smp_130230 [RAC1]
  Smp_101630 [DVL]/Smp_162410 [DVL]/Smp_020300 [DVL] --- Smp_012570 [VANGL]
  Smp_062300.1 [RAC1]/Smp_130230 [RAC1] -> Smp_172240 [JNK]
  Smp_145140 [WNT5] -> Smp_139180 [FZD5_8] group
  Smp_139180 [FZD5_8] group ..> Smp_146330 [PLCB]
  Smp_146330 [PLCB] is linked to Smp_011660.1 [CAMK2], Smp_126260 [PPP3C]/Smp_141950 [PPP3C]/Smp_064950 [PPP3R] and Smp_176360 [PRKCA] via Calcium cation

## Genes
  Smp_133180.1: putative zinc finger protein [K00181; EC 2.3.1.250]
  Smp_167140: wnt related [K00182]
  Smp_196930: wnt related [K00408]
  Smp_151400: wnt related [K00408]
  Smp_145140: putative wnt-5 [K00444]
  Smp_015820: putative notum [K19882; EC 3.1.1.98]
  Smp_160180: hypothetical protein [K01691]
  Smp_062560: putative wnt inhibitor frzb2 [K02176]
  Smp_118970: putative frizzled [K02432]
  Smp_173940: putative frizzled [K02432]
  Smp_139180: frizzled, putative [K02375]
  Smp_155340: frizzled, putative [K02375]
  Smp_174350: putative frizzled [K02842]
  Smp_101630: dishevelled, putative [K02353]
  Smp_162410: dishevelled, putative [K02353]
  Smp_020300: putative dishevelled [K02353]
  Smp_099030: protein kinase [K03097; EC 2.7.11.1]
  Smp_025010: putative casein kinase II beta subunit [K03115]
  Smp_008260: putative glycogen synthase kinase 3-related (gsk3) [K03083; EC 2.7.11.26]
  Smp_023550: putative beta-catenin [K02105]
  Smp_173990: rab11, putative [K02105]
  Smp_166200: axis inhibition protein, axin, putative [K02157]
  Smp_171750: putative axis inhibition protein, axin [K02157]
  Smp_139190: adenomatous polyposis coli protein, putative [K02085]
  Smp_067810: protein kinase [K08957; EC 2.7.11.1]
  Smp_194270: kinase [K08957; EC 2.7.11.1]
  Smp_125630: pangolin, putative [K04491]
  Smp_148190: putative t-cell specific transcription factor, tcf [K04491]
  Smp_035010: putative chibby protein pkd2 interactor [K23402]
  Smp_138640: chromatin regulatory protein sir2, putative [K11411; EC 2.3.1.286]
  Smp_211270: subfamily S1B unassigned peptidase (S01 family) [K04496; EC 1.1.1.428]
  Smp_150080: transducin-like enhancer protein 1 [K04497]
  Smp_165280: groucho-related [K04497]
  Smp_105910: CREB-binding protein 1 (SmCBP1) [K04498; EC 2.3.1.48]
  Smp_127010: putative creb-binding protein 2 [K04498; EC 2.3.1.48]
  Smp_064050.1: ruvb-related reptin and pontin [K04499; EC 5.6.2.4]
  Smp_033950.1: putative smad4 [K04501]
  Smp_058790: protein kinase [K04427; EC 2.7.11.25]
  Smp_074080: serine/threonine kinase [K04468; EC 2.7.11.24]
  Smp_140700: serine/threonine kinase [K04468; EC 2.7.11.24]
  Smp_153660: cyclin d, putative [K10151]
  Smp_153960: subfamily A22A unassigned peptidase (A22 family) [K04505; EC 3.4.23.-]
  Smp_152330: serine/threonine kinase [K04345; EC 2.7.11.11]
  Smp_147450: serine/threonine kinase [K04345; EC 2.7.11.11]
  Smp_085690: serine/threonine kinase [K04345; EC 2.7.11.11]
  Smp_164380: putative camp-dependent protein kinase catalytic subunit [K04345; EC 2.7.11.11]
  Smp_000650: ubiquitin ligase sina (ec 6.3.2.-) (seven in absentia homolog)(smsina) [K04506; EC 2.3.2.27]
  Smp_052910: skp1-related [K03094]
  Smp_098760: transducin beta-like [K04508]
  Smp_099930: putative f-box and wd40 domain protein [K03362]
  Smp_105200.1: putative glypican [K08110]
  Smp_118100: tyrosine kinase [K05122; EC 2.7.10.1]
  Smp_157650: putative hypothetical protein [K05122; EC 2.7.10.1]
  Smp_156580: tyrosine kinase [K05128; EC 2.7.10.1]
  Smp_012570: hypothetical protein [K04510]
  Smp_081190: putative rho3 GTPase [K04513]
  Smp_104110: putative rho GTPase [K04513]
  Smp_151140: serine/threonine kinase [K17388; EC 2.7.11.39]
  Smp_062300.1: putative rac gtpase [K04392]
  Smp_130230: rac gtpase, putative [K04392]
  Smp_172240: serine/threonine kinase [K04440; EC 2.7.11.24]
  Smp_146330: putative phospholipase C beta [K05858; EC 3.1.4.11]
  Smp_011660.1: protein kinase [K04515; EC 2.7.11.17]
  Smp_126260: putative protein phosphatase-2b [K04348; EC 3.1.3.16]
  Smp_141950: putative protein phosphatase-2b [K04348; EC 3.1.3.16]
  Smp_064950: putative calcineurin B [K06268]
  Smp_176360: protein kinase C, putative [K02677; EC 2.7.11.13]

## Compounds on the reference map, across all species
Calcium cation

## Related pathways
  Ubiquitin mediated proteolysis; TGF-beta signaling pathway
